Organism: Carpinus fangiana
Source: MapMan bin assignment (PLAZA 5.0)

Component NDUFA1 (1):
Cfa017000

Component NDUFA2 (1):
Cfa012979

Component NDUFA6 (1):
Cfa010943

Component NDUFA7 (1):
Cfa019348

Component NDUFA8 (2):
Cfa015517, Cfa025682

Component NDUFA9 (1):
Cfa002491

Component NDUFA12 (1):
Cfa015873

MapMan bin: Cellular respiration > oxidative phosphorylation > NADH dehydrogenase complex > non-core modules > alpha subcomplex
Identifier: 2.4.1.4.1
Parent bin: Cellular respiration > oxidative phosphorylation > NADH dehydrogenase complex > non-core modules
Child terms with annotated genes: Cellular respiration > oxidative phosphorylation > NADH dehydrogenase complex > non-core modules > alpha subcomplex > component NDUFA1 (1); Cellular respiration > oxidative phosphorylation > NADH dehydrogenase complex > non-core modules > alpha subcomplex > component NDUFA2 (1); Cellular respiration > oxidative phosphorylation > NADH dehydrogenase complex > non-core modules > alpha subcomplex > component NDUFA6 (1); Cellular respiration > oxidative phosphorylation > NADH dehydrogenase complex > non-core modules > alpha subcomplex > component NDUFA7 (1); Cellular respiration > oxidative phosphorylation > NADH dehydrogenase complex > non-core modules > alpha subcomplex > component NDUFA8 (2); Cellular respiration > oxidative phosphorylation > NADH dehydrogenase complex > non-core modules > alpha subcomplex > component NDUFA9 (1); Cellular respiration > oxidative phosphorylation > NADH dehydrogenase complex > non-core modules > alpha subcomplex > component NDUFA12 (1)
